Pathway: Propanoate metabolism - Legionella sainthelensi
KEGG pathway lsh00640
Organism: Legionella sainthelensi (Prokaryotes > Bacteria > other Gammaproteobacteria > Legionella)
Genes are placed on KEGG's reference pathway by orthology. The organism may not use every step.
Class: Metabolism > Carbohydrate metabolism

Reactions
  Propenoyl-CoA <=> 3-Hydroxypropionyl-CoA. 3-Hydroxypropionyl-CoA <=> Propenoyl-CoA + H2O (R03045, EC 4.2.1.17). Catalysed by 3-hydroxyacyl-CoA dehydrogenase / enoyl-CoA hydratase / 3-hydroxybutyryl-CoA epimerase: CAB17_13055.
  3-Oxopropanoate => Acetyl-CoA. 3-Oxopropanoate + CoA + NAD+ <=> Acetyl-CoA + CO2 + NADH + H+ (R00705, EC 1.2.1.18, 1.2.1.27). Catalysed by malonate-semialdehyde dehydrogenase (acetylating) / methylmalonate-semialdehyde dehydrogenase: mmsA (CAB17_03155).
  3-Oxopropanoate => Acetyl-CoA. 3-Oxopropanoate + CoA + NADP+ <=> Acetyl-CoA + CO2 + NADPH + H+ (R00706, EC 1.2.1.18). Catalysed by malonate-semialdehyde dehydrogenase (acetylating) / methylmalonate-semialdehyde dehydrogenase: mmsA.
  Oxaloacetate + Propanoyl-CoA <=> 2-Methylcitrate. 2-Methylcitrate + CoA <=> Propanoyl-CoA + Oxaloacetate + H2O (R00931, EC 2.3.3.5). Catalysed by 2-methylcitrate synthase: CAB17_14345.
  2-Methylcitrate => (Z)-But-2-ene-1,2,3-tricarboxylate. 2-Methylcitrate <=> (Z)-But-2-ene-1,2,3-tricarboxylate + H2O (R04424, EC 4.2.1.79). Catalysed by 2-methylcitrate dehydratase: CAB17_14340.
  (Z)-But-2-ene-1,2,3-tricarboxylate <=> (2S,3R)-3-Hydroxybutane-1,2,3-tricarboxylate. (2S,3R)-3-Hydroxybutane-1,2,3-tricarboxylate <=> (Z)-But-2-ene-1,2,3-tricarboxylate + H2O (R04425, EC 4.2.1.99). Catalysed by aconitate hydratase A / 2-methylisocitrate dehydratase: CAB17_06415, acnA (CAB17_13635).
  (2S,3R)-3-Hydroxybutane-1,2,3-tricarboxylate <=> Succinate. (2S,3R)-3-Hydroxybutane-1,2,3-tricarboxylate <=> Pyruvate + Succinate (R00409, EC 4.1.3.30). Catalysed by methylisocitrate lyase: CAB17_14350.
  Propanoyl-CoA <=> Propionyladenylate. Propionyladenylate + CoA <=> AMP + Propanoyl-CoA (R00926, EC 6.2.1.1). Catalysed by acetyl-CoA synthetase: acs (CAB17_03165).
  Propionyladenylate <=> Propanoate. ATP + Propanoate <=> Diphosphate + Propionyladenylate (R01354, EC 6.2.1.1). Catalysed by acetyl-CoA synthetase: acs.
  Propanoyl phosphate <=> Propanoyl-CoA. Propanoyl-CoA + Orthophosphate <=> Propanoyl phosphate + CoA (R00921, EC 2.3.1.8). Catalysed by phosphate acetyltransferase: CAB17_17110.
  Thiamin diphosphate + 2-Oxobutanoate => 2-(alpha-Hydroxypropyl)thiamine diphosphate. 2-Oxobutanoate + Thiamin diphosphate <=> 2-(alpha-Hydroxypropyl)thiamine diphosphate + CO2 (R10996, EC 1.2.4.4). Catalysed by 2-oxoisovalerate dehydrogenase E1 component subunit alpha: pdhA (CAB17_14550); 2-oxoisovalerate dehydrogenase E1 component subunit beta: CAB17_14555; 2-oxoisovalerate dehydrogenase E1 component: CAB17_07415.
  2-(alpha-Hydroxypropyl)thiamine diphosphate + Enzyme N6-(lipoyl)lysine <=> Enzyme N6-(S-propyldihydrolipoyl)lysine + Thiamin diphosphate (R10997, EC 1.2.4.4). Catalysed by 2-oxoisovalerate dehydrogenase E1 component subunit alpha: pdhA; 2-oxoisovalerate dehydrogenase E1 component subunit beta: CAB17_14555; 2-oxoisovalerate dehydrogenase E1 component: CAB17_07415.
  Enzyme N6-(S-propyldihydrolipoyl)lysine => Enzyme N6-(dihydrolipoyl)lysine + Propanoyl-CoA. Propanoyl-CoA + Enzyme N6-(dihydrolipoyl)lysine <=> CoA + Enzyme N6-(S-propyldihydrolipoyl)lysine (R10998, EC 2.3.1.168). Catalysed by 2-oxoisovalerate dehydrogenase E2 component (dihydrolipoyl transacylase): CAB17_14560.
  Enzyme N6-(dihydrolipoyl)lysine => Enzyme N6-(lipoyl)lysine. Enzyme N6-(dihydrolipoyl)lysine + NAD+ <=> Enzyme N6-(lipoyl)lysine + NADH + H+ (R07618, EC 1.8.1.4). Catalysed by dihydrolipoyl dehydrogenase: lpdA (CAB17_13330).
  Propanoate <=> Propanoyl phosphate. ATP + Propanoate <=> ADP + Propanoyl phosphate (R01353, EC 2.7.2.1). Catalysed by acetate kinase: CAB17_17105.
  Acetyl-CoA => Malonyl-CoA. ATP + Acetyl-CoA + HCO3- <=> ADP + Orthophosphate + Malonyl-CoA (R00742, EC 6.4.1.2). Catalysed by acetyl-CoA carboxylase, biotin carboxylase subunit: accC (CAB17_00425); acetyl-CoA carboxylase carboxyl transferase subunit alpha: CAB17_15725; acetyl-CoA carboxylase carboxyl transferase subunit beta: CAB17_16995; acetyl-CoA carboxylase biotin carboxyl carrier protein: CAB17_00420.
  (S)-Methylmalonate semialdehyde => Propanoyl-CoA. (S)-Methylmalonate semialdehyde + CoA + NAD+ <=> Propanoyl-CoA + CO2 + NADH + H+ (R00935, EC 1.2.1.27). Catalysed by malonate-semialdehyde dehydrogenase (acetylating) / methylmalonate-semialdehyde dehydrogenase: mmsA.
  Succinate <=> Succinyl-CoA. ATP + Succinate + CoA <=> ADP + Orthophosphate + Succinyl-CoA (R00405, EC 6.2.1.5). Catalysed by succinyl-CoA synthetase alpha subunit: sucD (CAB17_06110); succinyl-CoA synthetase beta subunit: CAB17_06105.

Modules complete in this genome
  Methylcitrate cycle (M00982)
